Organism: Glycine max
Source: MapMan bin assignment (MapMan store resource 533)

Genes assigned to this bin (6):
- glyma.07g167800
- LOC100305851 (modifier of rudimentary (Mod(r))-like protein)
- LOC100818793 (vacuolar protein-sorting-associated protein 37 homolog 1)
- glyma.14g107700
- LOC100779019 (vacuolar protein-sorting-associated protein 37 homolog 1)
- LOC100797771 (vacuolar protein-sorting-associated protein 37 homolog 1)

MapMan bin: Vesicle trafficking > endocytic trafficking > ESCRT-mediated sorting > ESCRT-I complex > component VPS37
Identifier: 22.3.1.1.3
Parent bin: Vesicle trafficking > endocytic trafficking > ESCRT-mediated sorting > ESCRT-I complex
